A KEGG organism pathway
Organism: Snodgrassella alvi (Prokaryotes > Bacteria > Betaproteobacteria > Snodgrassella)
Derived from the reference map by orthology, which does not show that the pathway is active here.

Reaction sequence 1:
Step 1: L-Glutamate => N-Acetyl-L-glutamate. Acetyl-CoA + L-Glutamate <=> CoA + N-Acetyl-L-glutamate (R00259, EC 2.3.1.1). Catalysed by glutamate N-acetyltransferase / amino-acid N-acetyltransferase: SALWKB2_1686; amino-acid N-acetyltransferase: SALWKB2_1619.
Step 2: N-Acetyl-L-glutamate => N-Acetyl-L-glutamate 5-phosphate. ATP + N-Acetyl-L-glutamate <=> ADP + N-Acetyl-L-glutamate 5-phosphate (R02649, EC 2.7.2.8). Catalysed by acetylglutamate kinase: SALWKB2_1053.
Step 3: N-Acetyl-L-glutamate 5-phosphate => N-Acetyl-L-glutamate 5-semialdehyde. N-Acetyl-L-glutamate 5-semialdehyde + Orthophosphate + NADP+ <=> N-Acetyl-L-glutamate 5-phosphate + NADPH + H+ (R03443, EC 1.2.1.38). Catalysed by N-acetyl-gamma-glutamyl-phosphate reductase: SALWKB2_1413.
Step 4: N-Acetyl-L-glutamate 5-semialdehyde => N-Acetylornithine. N-Acetylornithine + 2-Oxoglutarate <=> N-Acetyl-L-glutamate 5-semialdehyde + L-Glutamate (R02283, EC 2.6.1.11). Catalysed by acetylornithine/N-succinyldiaminopimelate aminotransferase: SALWKB2_1454.
Step 5: N-Acetylornithine => L-Ornithine. N-Acetylornithine + H2O <=> Acetate + L-Ornithine (R00669, EC 3.5.1.16). Catalysed by acetylornithine deacetylase: SALWKB2_2098. Alternatively: N-Acetylornithine + L-Glutamate <=> L-Ornithine + N-Acetyl-L-glutamate (R02282, EC 2.3.1.35). Catalysed by glutamate N-acetyltransferase / amino-acid N-acetyltransferase: SALWKB2_1686.

Reaction sequence 2:
Step 1: Carbamoyl phosphate + L-Ornithine => L-Citrulline. Carbamoyl phosphate + L-Ornithine <=> Orthophosphate + L-Citrulline (R01398, EC 2.1.3.3). Catalysed by ornithine carbamoyltransferase: SALWKB2_1795.
Step 2: L-Citrulline + L-Aspartate => N-(L-Arginino)succinate. ATP + L-Citrulline + L-Aspartate <=> AMP + Diphosphate + N-(L-Arginino)succinate (R01954, EC 6.3.4.5). Catalysed by argininosuccinate synthase: SALWKB2_1773.
Step 3: N-(L-Arginino)succinate => L-Arginine + Fumarate. N-(L-Arginino)succinate <=> Fumarate + L-Arginine (R01086, EC 4.3.2.1). Catalysed by argininosuccinate lyase: SALWKB2_0932.

Reaction sequence 3 (genes listed for only part of it):
Step 1: Ammonia => L-Glutamine. ATP + L-Glutamate + Ammonia <=> ADP + Orthophosphate + L-Glutamine (R00253, EC 6.3.1.2). Catalysed by glutamine synthetase: SALWKB2_0778, SALWKB2_1044.
Step 2: L-Glutamine => Carbamoyl phosphate. 2 ATP + L-Glutamine + HCO3- + H2O <=> 2 ADP + Orthophosphate + L-Glutamate + Carbamoyl phosphate (R00575, EC 6.3.5.5). Catalysed by carbamoyl-phosphate synthase large subunit: SALWKB2_1489; carbamoyl-phosphate synthase small subunit: SALWKB2_1491.
Step 3: Carbamoyl phosphate => L-Citrulline. Reaction R01398 (SALWKB2_1795), as in step 1 of reaction sequence 2.
Step 4: L-Citrulline => N-(L-Arginino)succinate. Reaction R01954 (SALWKB2_1773), as in step 2 of reaction sequence 2.
Step 5: N-(L-Arginino)succinate => L-Arginine. Reaction R01086 (SALWKB2_0932), as in step 3 of reaction sequence 2.
Step 6: L-Arginine => CO2 + Ammonia. Reaction R13308. No gene is listed for this step.

Further reactions:
- N-Acetyl-L-citrulline => L-Citrulline. N-Acetyl-L-citrulline + H2O <=> Acetate + L-Citrulline (R09107, EC 3.5.1.16). Catalysed by acetylornithine deacetylase: SALWKB2_2098.
- L-Glutamine => Ammonia. L-Glutamine + H2O <=> L-Glutamate + Ammonia (R00256, EC 6.3.5.5). Catalysed by carbamoyl-phosphate synthase large subunit: SALWKB2_1489; carbamoyl-phosphate synthase small subunit: SALWKB2_1491.
- Urea => Ammonia + HCO3-. Urea + 2 H2O <=> HCO3- + 2 Ammonia (R13420, EC 3.5.1.5). Catalysed by urease subunit alpha: SALWKB2_0447; urease subunit beta: SALWKB2_0446; urease subunit gamma: SALWKB2_0445.

Compounds on the reference map, across all species:
CO2; Ammonia; L-Glutamate; 2-Oxoglutarate; L-Aspartate; L-Arginine; L-Glutamine; L-Ornithine; Urea; Fumarate; Carbamoyl phosphate; L-Citrulline; N-Acetylornithine; N-Acetyl-L-glutamate; Urea-1-carboxylate; N-Acetyl-L-glutamate 5-semialdehyde; N-(L-Arginino)succinate; N-Acetyl-L-glutamate 5-phosphate; N-Acetyl-L-citrulline; LysW-L-glutamate; LysW-L-glutamyl 5-phosphate; LysW-L-glutamate 5-semialdehyde; LysW-L-ornithine

This pathway is Arginine biosynthesis - Snodgrassella alvi.
KEGG pathway salv00220
Class: Metabolism > Amino acid metabolism

Modules complete in this genome:
- Ornithine biosynthesis, glutamate => ornithine (M00028)
- Arginine biosynthesis, ornithine => arginine (M00844)

Related pathways:
- Citrate cycle (TCA cycle); Pyrimidine metabolism; Alanine, aspartate and glutamate metabolism; Arginine and proline metabolism; D-Amino acid metabolism; Nitrogen metabolism
